L-homocysteine biosynthesis in Protaetiibacter intestinalis

Class: Amino-acid biosynthesis. Proteins placed by automatic annotation (unreviewed entries).

Sub-pathway: L-homocysteine from S-adenosyl-L-homocysteine
Step 1 of 1: adenosylhomocysteinase (EC 3.13.2.1). Genes: ahcY (D7I47_08945, A0A387B459)
  S-adenosyl-L-homocysteine + H2O = L-homocysteine + adenosine [RHEA:21708]
